Tetrahydrofolate biosynthesis in Hafnia alvei FB1

Class: Cofactor biosynthesis. Proteins placed by automatic annotation (unreviewed entries).

Sub-pathway: 2-amino-4-hydroxy-6-hydroxymethyl-7,8-dihydropteridine diphosphate from 7,8-dihydroneopterin triphosphate
Step 3 of 4: dihydroneopterin aldolase (EC 4.1.2.25); 7,8-dihydroneopterin epimerase (EC 5.1.99.8). Genes: folB (AT03_03935, A0A097QYS4)
  7,8-dihydroneopterin = 6-hydroxymethyl-7,8-dihydropterin + glycolaldehyde [RHEA:10540]
  7,8-dihydroneopterin = 7,8-dihydromonapterin [RHEA:45328]

Sub-pathway: 7,8-dihydrofolate from 2-amino-4-hydroxy-6-hydroxymethyl-7,8-dihydropteridine diphosphate and 4-aminobenzoate
Step 1 of 2: dihydropteroate synthase (EC 2.5.1.15). Genes: folP (AT03_03455, A0A097QYG9)
  (7,8-dihydropterin-6-yl)methyl diphosphate + 4-aminobenzoate = 7,8-dihydropteroate + diphosphate [RHEA:19949]
Step 2 of 2: tetrahydrofolate synthase (EC 6.3.2.17); dihydrofolate synthase (EC 6.3.2.12). Genes: AT03_14910 (A0A097R867)
  (6S)-5,6,7,8-tetrahydrofolyl-(gamma-L-Glu)(n) + L-glutamate + ATP = (6S)-5,6,7,8-tetrahydrofolyl-(gamma-L-Glu)(n+1) + ADP + phosphate + H(+) [RHEA:10580]
  7,8-dihydropteroate + L-glutamate + ATP = 7,8-dihydrofolate + ADP + phosphate + H(+) [RHEA:23584]
  10-formyltetrahydrofolyl-(gamma-L-Glu)(n) + L-glutamate + ATP = 10-formyltetrahydrofolyl-(gamma-L-Glu)(n+1) + ADP + phosphate + H(+) [RHEA:51904]
  (6R)-5,10-methylenetetrahydrofolyl-(gamma-L-Glu)(n) + L-glutamate + ATP = (6R)-5,10-methylenetetrahydrofolyl-(gamma-L-Glu)(n+1) + ADP + phosphate + H(+) [RHEA:51912]

Sub-pathway: 5,6,7,8-tetrahydrofolate from 7,8-dihydrofolate
Step 1 of 1: dihydrofolate reductase (EC 1.5.1.3). Genes: folA (AT03_18390, A0A097R618)
  (6S)-5,6,7,8-tetrahydrofolate + NADP(+) = 7,8-dihydrofolate + NADPH + H(+) [RHEA:15009]

Not placed at a step:
Other members. Genes: AT03_17740 (A0A097R5P7)
